Pathway: Peptidoglycan biosynthesis - Antarcticirhabdus aurantiaca
KEGG pathway jav00550
Organism: Antarcticirhabdus aurantiaca (Prokaryotes > Bacteria > Alphaproteobacteria > Antarcticirhabdus)
Derived from the reference map by orthology, which does not show that the pathway is active here.
Class: Metabolism > Glycan biosynthesis and metabolism

Peptidoglycan is a macromolecule made of long aminosugar strands cross-linked by short peptides. It forms the cell wall in bacteria surrounding the cytoplasmic membrane. The glycan strands are typically comprised of repeating N-acetylglucosamine (GlcNAc) and N-acetylmuramic acid (MurNAc) disaccharides. Each MurNAc is linked to a peptide of three to five amino acid residues. Disaccharide subunits are first assembled on the cytoplasmic side of the bacterial membrane on a polyisoprenoid anchor (lipid I and II). Polymerization of disaccharide subunits by transglycosylases and cross-linking of glycan strands by transpeptidases occur on the other side of the membrane. Bacterial cell wall biosynthesis inhibitors form a major class of antibiotics.

Reactions:
  UDP-N-acetyl-alpha-D-glucosamine => UDP-N-acetyl-3-(1-carboxyvinyl)-D-glucosamine. Phosphoenolpyruvate + UDP-N-acetyl-alpha-D-glucosamine <=> UDP-N-acetyl-3-(1-carboxyvinyl)-D-glucosamine + Orthophosphate (R00660, EC 2.5.1.7). Catalysed by UDP-N-acetylglucosamine 1-carboxyvinyltransferase: murA (OXU80_20570).
  UDP-N-acetyl-3-(1-carboxyvinyl)-D-glucosamine => UDP-N-acetylmuramate. UDP-N-acetylmuramate + NAD+ <=> UDP-N-acetyl-3-(1-carboxyvinyl)-D-glucosamine + NADH + H+ (R03191, EC 1.3.1.98). Catalysed by UDP-N-acetylmuramate dehydrogenase: murB (OXU80_16780).
  UDP-N-acetylmuramate => UDP-N-acetylmuramoyl-L-alanine. ATP + UDP-N-acetylmuramate + L-Alanine <=> ADP + Orthophosphate + UDP-N-acetylmuramoyl-L-alanine (R03193, EC 6.3.2.8). Catalysed by UDP-N-acetylmuramate--alanine ligase: murC (OXU80_16785).
  UDP-N-acetylmuramoyl-L-alanine => UDP-N-acetylmuramoyl-L-alanyl-D-glutamate. ATP + UDP-N-acetylmuramoyl-L-alanine + D-Glutamate <=> ADP + Orthophosphate + UDP-N-acetylmuramoyl-L-alanyl-D-glutamate (R02783, EC 6.3.2.9). Catalysed by UDP-N-acetylmuramoylalanine--D-glutamate ligase: murD (OXU80_16800).
  UDP-N-acetylmuramoyl-L-alanyl-gamma-D-glutamyl-L-lysine + D-Alanyl-D-alanine => UDPMurNAc(oyl-L-Ala-D-gamma-Glu-L-Lys-D-Ala-D-Ala). ATP + UDP-N-acetylmuramoyl-L-alanyl-gamma-D-glutamyl-L-lysine + D-Alanyl-D-alanine <=> ADP + Orthophosphate + UDPMurNAc(oyl-L-Ala-D-gamma-Glu-L-Lys-D-Ala-D-Ala) (R04573, EC 6.3.2.10). Catalysed by UDP-N-acetylmuramoyl-tripeptide--D-alanyl-D-alanine ligase: OXU80_16810.
  UDPMurNAc(oyl-L-Ala-D-gamma-Glu-L-Lys-D-Ala-D-Ala) + di-trans,poly-cis-Undecaprenyl phosphate => MurAc(oyl-L-Ala-D-gamma-Glu-L-Lys-D-Ala-D-Ala)-diphospho-undecaprenol. UDPMurNAc(oyl-L-Ala-D-gamma-Glu-L-Lys-D-Ala-D-Ala) + di-trans,poly-cis-Undecaprenyl phosphate <=> UMP + MurAc(oyl-L-Ala-D-gamma-Glu-L-Lys-D-Ala-D-Ala)-diphospho-undecaprenol (R05629, EC 2.7.8.13). Catalysed by phospho-N-acetylmuramoyl-pentapeptide-transferase: mraY (OXU80_16805).
  MurAc(oyl-L-Ala-D-gamma-Glu-L-Lys-D-Ala-D-Ala)-diphospho-undecaprenol => Undecaprenyl-diphospho-N-acetylmuramoyl-(N-acetylglucosamine)-L-alanyl-gamma-D-glutamyl-L-lysyl-D-alanyl-D-alanine. MurAc(oyl-L-Ala-D-gamma-Glu-L-Lys-D-Ala-D-Ala)-diphospho-undecaprenol + UDP-N-acetyl-alpha-D-glucosamine <=> Undecaprenyl-diphospho-N-acetylmuramoyl-(N-acetylglucosamine)-L-alanyl-gamma-D-glutamyl-L-lysyl-D-alanyl-D-alanine + UDP (R05662, EC 2.4.1.227). Catalysed by UDP-N-acetylglucosamine--N-acetylmuramyl-(pentapeptide) pyrophosphoryl-undecaprenol N-acetylglucosamine transferase: murG (OXU80_16790).
  UDP-N-acetylmuramoyl-L-alanyl-D-glutamate => UDP-N-acetylmuramoyl-L-alanyl-gamma-D-glutamyl-meso-2,6-diaminopimelate. ATP + UDP-N-acetylmuramoyl-L-alanyl-D-glutamate + meso-2,6-Diaminoheptanedioate <=> ADP + Orthophosphate + UDP-N-acetylmuramoyl-L-alanyl-gamma-D-glutamyl-meso-2,6-diaminopimelate (R02788, EC 6.3.2.13). Catalysed by UDP-N-acetylmuramoyl-L-alanyl-D-glutamate--2,6-diaminopimelate ligase: OXU80_16815.
  UDP-N-acetylmuramoyl-L-alanyl-gamma-D-glutamyl-meso-2,6-diaminopimelate + D-Alanyl-D-alanine => UDP-N-acetylmuramoyl-L-alanyl-D-glutamyl-6-carboxy-L-lysyl-D-alanyl-D-alanine. ATP + UDP-N-acetylmuramoyl-L-alanyl-gamma-D-glutamyl-meso-2,6-diaminopimelate + D-Alanyl-D-alanine <=> ADP + Orthophosphate + UDP-N-acetylmuramoyl-L-alanyl-D-glutamyl-6-carboxy-L-lysyl-D-alanyl-D-alanine (R04617, EC 6.3.2.10). Catalysed by UDP-N-acetylmuramoyl-tripeptide--D-alanyl-D-alanine ligase: OXU80_16810.
  UDP-N-acetylmuramoyl-L-alanyl-D-glutamyl-6-carboxy-L-lysyl-D-alanyl-D-alanine + di-trans,poly-cis-Undecaprenyl phosphate => Undecaprenyl-diphospho-N-acetylmuramoyl-L-alanyl-D-glutamyl-meso-2,6-diaminopimeloyl-D-alanyl-D-alanine. UDP-N-acetylmuramoyl-L-alanyl-D-glutamyl-6-carboxy-L-lysyl-D-alanyl-D-alanine + di-trans,poly-cis-Undecaprenyl phosphate <=> UMP + Undecaprenyl-diphospho-N-acetylmuramoyl-L-alanyl-D-glutamyl-meso-2,6-diaminopimeloyl-D-alanyl-D-alanine (R05630, EC 2.7.8.13). Catalysed by phospho-N-acetylmuramoyl-pentapeptide-transferase: mraY.
  Undecaprenyl-diphospho-N-acetylmuramoyl-L-alanyl-D-glutamyl-meso-2,6-diaminopimeloyl-D-alanyl-D-alanine => Undecaprenyl-diphospho-N-acetylmuramoyl-(N-acetylglucosamine)-L-alanyl-D-glutamyl-meso-2,6-diaminopimeloyl-D-alanyl-D-alanine. Undecaprenyl-diphospho-N-acetylmuramoyl-L-alanyl-D-glutamyl-meso-2,6-diaminopimeloyl-D-alanyl-D-alanine + UDP-N-acetyl-alpha-D-glucosamine <=> Undecaprenyl-diphospho-N-acetylmuramoyl-(N-acetylglucosamine)-L-alanyl-D-glutamyl-meso-2,6-diaminopimeloyl-D-alanyl-D-alanine + UDP (R05032, EC 2.4.1.227). Catalysed by UDP-N-acetylglucosamine--N-acetylmuramyl-(pentapeptide) pyrophosphoryl-undecaprenol N-acetylglucosamine transferase: murG.
  UDP-N-acetyl-3-(1-carboxyvinyl)-D-glucosamine => UDP-N-acetylmuramate. UDP-N-acetylmuramate + NADP+ <=> UDP-N-acetyl-3-(1-carboxyvinyl)-D-glucosamine + NADPH + H+ (R03192, EC 1.3.1.98). Catalysed by UDP-N-acetylmuramate dehydrogenase: murB.
  D-Alanine <=> D-Alanyl-D-alanine. ATP + 2 D-Alanine <=> ADP + Orthophosphate + D-Alanyl-D-alanine (R01150, EC 6.3.2.4). Catalysed by D-alanine-D-alanine ligase: OXU80_16770.
  trans,trans-Farnesyl diphosphate => di-trans,poly-cis-Undecaprenyl diphosphate. trans,trans-Farnesyl diphosphate + 8 Isopentenyl diphosphate <=> di-trans,poly-cis-Undecaprenyl diphosphate + 8 Diphosphate (R06447, EC 2.5.1.31). Catalysed by undecaprenyl diphosphate synthase: OXU80_08785, OXU80_12000.
  di-trans,poly-cis-Undecaprenyl diphosphate => di-trans,poly-cis-Undecaprenyl phosphate. di-trans,poly-cis-Undecaprenyl diphosphate + H2O <=> di-trans,poly-cis-Undecaprenyl phosphate + Orthophosphate (R05627, EC 3.6.1.27). Catalysed by undecaprenyl-diphosphatase: OXU80_28075.

Other genes on the map:
  OXU80_12540: penicillin-binding protein 2 [K03587; EC 3.4.16.4]
  OXU80_16820: penicillin-binding protein 2 [K03587; EC 3.4.16.4]
  ftsW (OXU80_16795): putative lipid II flippase FtsW [K03588; EC 2.4.99.28]
  mtgA (OXU80_17900): monofunctional biosynthetic peptidoglycan transglycosylase [K03814; EC 2.4.99.28]
  OXU80_01605: PBP1A family penicillin-binding protein [K05366; EC 2.4.99.28, 3.4.16.4]
  OXU80_06650: transglycosylase domain-containing protein [K05366; EC 2.4.99.28, 3.4.16.4]
  OXU80_12890: penicillin-binding protein 1A [K05366; EC 2.4.99.28, 3.4.16.4]
  OXU80_17840: PBP1A family penicillin-binding protein [K05366; EC 2.4.99.28, 3.4.16.4]
  pbpC (OXU80_19935): penicillin-binding protein 1C [K05367; EC 2.4.99.28]
  OXU80_07230: D-alanyl-D-alanine carboxypeptidase [K07258; EC 3.4.16.4]
  OXU80_11925: SPOR domain-containing protein [K07258; EC 3.4.16.4]
  OXU80_12250: D-alanyl-D-alanine carboxypeptidase [K07258; EC 3.4.16.4]
